Coenzyme F420 biosynthesis in Streptomyces abyssalis

Class: Cofactor biosynthesis. Proteins placed by automatic annotation (unreviewed entries).

Member: 2-phospho-L-lactate transferase (EC 2.7.8.28). Genes: fbiA (AN215_14520, A0A1E7JM75)
  enolpyruvoyl-2-diphospho-5'-guanosine + 7,8-didemethyl-8-hydroxy-5-deazariboflavin = dehydro coenzyme F420-0 + GMP + H(+) [RHEA:27510]
Member: phosphoenolpyruvate guanylyltransferase (EC 2.7.7.105). Genes: fbiD (AN215_26005, A0A1E7JIV9)
  phosphoenolpyruvate + GTP + H(+) = enolpyruvoyl-2-diphospho-5'-guanosine + diphosphate [RHEA:30519]
Member: coenzyme F420-1:gamma-L-glutamate ligase (EC 6.3.2.34); coenzyme F420-0:L-glutamate ligase (EC 6.3.2.31); dehydro coenzyme F420 reductase (EC 1.3.8.17). Genes: fbiB (AN215_14525, A0A1E7JMG0)
  oxidized coenzyme F420-1 + GTP + L-glutamate = oxidized coenzyme F420-2 + GDP + phosphate + H(+) [RHEA:30523]
  oxidized coenzyme F420-0 + GTP + L-glutamate = oxidized coenzyme F420-1 + GDP + phosphate + H(+) [RHEA:30555]
  oxidized coenzyme F420-0 + FMN + H(+) = dehydro coenzyme F420-0 + FMNH2 [RHEA:60360]
